# Toluene degradation - Streptomyces qaidamensis
KEGG pathway stsi00623
Organism: Streptomyces qaidamensis (Prokaryotes > Bacteria > Actinomycetota > Streptomyces)
Derived from the reference map by orthology, which does not show that the pathway is active here.
Class: Metabolism > Xenobiotics biodegradation and metabolism

Toluene degradation, toluene => benzoate (module M00538, partly present)
1. Toluene => Benzyl alcohol. Reaction R02550. No gene is listed for this step.
2. Benzyl alcohol => Benzaldehyde. Benzyl alcohol + NAD+ <=> Benzaldehyde + NADH + H+ (R01763, EC 1.1.1.90). Catalysed by aryl-alcohol dehydrogenase: A4E84_35910, A4E84_37610.
3. Benzaldehyde => Benzoate. Benzaldehyde + NAD+ + H2O <=> Benzoate + NADH + H+ (R01419, EC 1.2.1.28). Catalysed by benzaldehyde dehydrogenase (NAD): A4E84_01385, A4E84_36200.

Further reactions
- 3-Hydroxybenzaldehyde => 3-Hydroxybenzoate. 3-Hydroxybenzaldehyde + NAD+ + H2O <=> 3-Hydroxybenzoate + NADH + H+ (R07667, EC 1.2.1.28). Catalysed by benzaldehyde dehydrogenase (NAD): A4E84_01385, A4E84_36200.
- 4-Hydroxybenzaldehyde => 4-Hydroxybenzoate. 4-Hydroxybenzaldehyde + NAD+ + H2O <=> 4-Hydroxybenzoate + NADH + H+ (R01293, EC 1.2.1.28). Catalysed by benzaldehyde dehydrogenase (NAD): A4E84_01385, A4E84_36200.
- 2-Chloro-5-methylmaleylacetate => 5-Methylmaleylacetate. 2-Chloro-5-methylmaleylacetate + NADH + H+ <=> 5-Methylmaleylacetate + NAD+ + Hydrochloric acid (R09223, EC 1.3.1.32). Catalysed by maleylacetate reductase: A4E84_33890.
- 5-Methylmaleylacetate => 2-Methyl-3-oxoadipate. 5-Methylmaleylacetate + NADH + H+ <=> 2-Methyl-3-oxoadipate + NAD+ (R09224, EC 1.3.1.32). Catalysed by maleylacetate reductase: A4E84_33890.
